Pentose and glucuronate interconversion in Planococcus halotolerans

Class: Carbohydrate metabolism. Proteins placed by automatic annotation (unreviewed entries).

Member: mannonate dehydratase (EC 4.2.1.8). Genes: uxuA (DP120_02545, A0A365L6Y2), uxuA (DP120_02470, A0A365L6Y5)
  D-mannonate = 2-dehydro-3-deoxy-D-gluconate + H2O [RHEA:20097]
Member: glucuronate isomerase (EC 5.3.1.12). Genes: uxaC (DP120_02475, A0A365L7T2), uxaC (DP120_02510, A0A365L834)
  aldehydo-D-galacturonate = keto-D-tagaturonate [RHEA:27702]
  D-glucuronate = D-fructuronate [RHEA:13049]
